A KEGG organism pathway
Organism: Methanohalobium evestigatum (Prokaryotes > Archaea > Methanobacteriota > Methanohalobium)
Projected from a reference pathway through KEGG orthologs, so not all of it need apply to this organism.

Reaction sequence 1:
(1) L-Glutamine => Carbamoyl phosphate. 2 ATP + L-Glutamine + HCO3- + H2O <=> 2 ADP + Orthophosphate + L-Glutamate + Carbamoyl phosphate (R00575, EC 6.3.5.5). Catalysed by carbamoyl-phosphate synthase large subunit: Metev_1445; carbamoyl-phosphate synthase small subunit: Metev_1444.
(2) Carbamoyl phosphate => N-Carbamoyl-L-aspartate. Carbamoyl phosphate + L-Aspartate <=> Orthophosphate + N-Carbamoyl-L-aspartate (R01397, EC 2.1.3.2). Catalysed by aspartate carbamoyltransferase catalytic subunit: Metev_1679; aspartate carbamoyltransferase regulatory subunit: Metev_1680.
(3) N-Carbamoyl-L-aspartate <=> (S)-Dihydroorotate. (S)-Dihydroorotate + H2O <=> N-Carbamoyl-L-aspartate (R01993, EC 3.5.2.3). Catalysed by dihydroorotase: Metev_1739.
(4) (S)-Dihydroorotate <=> Orotate. (S)-Dihydroorotate + NAD+ <=> Orotate + H+ + NADH (R01869, EC 1.3.1.14). Catalysed by dihydroorotate dehydrogenase electron transfer subunit: Metev_0219; dihydroorotate dehydrogenase (NAD+) catalytic subunit: Metev_0220.
(5) Orotate + 5-Phospho-alpha-D-ribose 1-diphosphate <=> Orotidine 5'-phosphate. Orotidine 5'-phosphate + Diphosphate <=> Orotate + 5-Phospho-alpha-D-ribose 1-diphosphate (R01870, EC 2.4.2.10). Catalysed by orotate phosphoribosyltransferase: Metev_0877.
(6) Orotidine 5'-phosphate => UMP. Orotidine 5'-phosphate <=> UMP + CO2 (R00965, EC 4.1.1.23). Catalysed by orotidine-5'-phosphate decarboxylase: Metev_0525.

Reaction sequence 2:
(1) UMP <=> UDP. ATP + UMP <=> ADP + UDP (R00158, EC 2.7.4.22). Catalysed by uridylate kinase: Metev_2212.
(2) UDP <=> UTP. ATP + UDP <=> ADP + UTP (R00156, EC 2.7.4.6). Catalysed by nucleoside-diphosphate kinase: Metev_1403.
(3) UTP => CTP. ATP + UTP + Ammonia <=> ADP + Orthophosphate + CTP (R00571, EC 6.3.4.2). Catalysed by CTP synthase: Metev_0288. Alternatively: ATP + UTP + L-Glutamine + H2O <=> ADP + Orthophosphate + CTP + L-Glutamate (R00573, EC 6.3.4.2). Catalysed by CTP synthase: Metev_0288.
(4) CTP <=> CDP. ATP + CDP <=> ADP + CTP (R00570, EC 2.7.4.6). Catalysed by nucleoside-diphosphate kinase: Metev_1403.

Reaction sequence 3:
(1) UDP => dUDP. dUDP + Thioredoxin disulfide + H2O <=> Thioredoxin + UDP (R02018, EC 1.17.4.1). Catalysed by ribonucleoside-diphosphate reductase alpha chain: Metev_0772.
(2) dUDP <=> dUTP. ATP + dUDP <=> ADP + dUTP (R02331, EC 2.7.4.6). Catalysed by nucleoside-diphosphate kinase: Metev_1403.
(3) dUTP => dUMP. dUTP + H2O <=> dUMP + Diphosphate (R02100, EC 3.6.1.23). Catalysed by dUTP diphosphatase: Metev_1713.
(4) dUMP => dTMP. dUMP + 5,10-Methylenetetrahydrofolate <=> Dihydrofolate + dTMP (R02101, EC 2.1.1.45). Catalysed by thymidylate synthase: Metev_0900.
(5) dTMP => dTDP. ATP + dTMP <=> ADP + dTDP (R02094, EC 2.7.4.9). Catalysed by dTMP kinase: Metev_1030.
(6) dTDP <=> dTTP. ATP + dTDP <=> ADP + dTTP (R02093, EC 2.7.4.6). Catalysed by nucleoside-diphosphate kinase: Metev_1403.

Reaction sequence 4:
(1) ADP => dADP. dADP + Thioredoxin disulfide + H2O <=> Thioredoxin + ADP (R02017, EC 1.17.4.1). Catalysed by ribonucleoside-diphosphate reductase alpha chain: Metev_0772.
(2) dADP => dATP. ATP + dADP <=> ADP + dATP (R01137, EC 2.7.4.6). Catalysed by nucleoside-diphosphate kinase: Metev_1403.
(3) New starting compound: GDP => dGDP. dGDP + Thioredoxin disulfide + H2O <=> GDP + Thioredoxin (R02019, EC 1.17.4.1). Catalysed by ribonucleoside-diphosphate reductase alpha chain: Metev_0772.
(4) dGDP => dGTP. ATP + dGDP <=> ADP + dGTP (R01857, EC 2.7.4.6). Catalysed by nucleoside-diphosphate kinase: Metev_1403.
(5) New starting compound: CDP => dCDP. dCDP + Thioredoxin disulfide + H2O <=> Thioredoxin + CDP (R02024, EC 1.17.4.1). Catalysed by ribonucleoside-diphosphate reductase alpha chain: Metev_0772.
(6) dCDP <=> dCTP. ATP + dCDP <=> ADP + dCTP (R02326, EC 2.7.4.6). Catalysed by nucleoside-diphosphate kinase: Metev_1403.
(7) New starting compound: UDP => dUDP. Reaction R02018 (Metev_0772), as in step 1 of reaction sequence 3.
(8) dUDP <=> dUTP. Reaction R02331 (Metev_1403), as in step 2 of reaction sequence 3.

Further reactions:
UMP => Uridine. UMP + H2O <=> Uridine + Orthophosphate (R00963, EC 3.1.3.5). Catalysed by 5'/3'-nucleotidase: Metev_1129.
UMP => Uracil. UMP + Orthophosphate <=> Uracil + D-Ribose 1,5-bisphosphate (R10838, EC 2.4.2.57). Catalysed by AMP phosphorylase: Metev_0684.
dUMP => dUDP. ATP + dUMP <=> ADP + dUDP (R02098, EC 2.7.4.9). Catalysed by dTMP kinase: Metev_1030.
dUMP => Deoxyuridine. dUMP + H2O <=> Deoxyuridine + Orthophosphate (R02102, EC 3.1.3.5). Catalysed by 5'/3'-nucleotidase: Metev_1129.
dTMP => Thymidine. dTMP + H2O <=> Thymidine + Orthophosphate (R01569, EC 3.1.3.5). Catalysed by 5'/3'-nucleotidase: Metev_1129.
UTP => dUTP. UTP + Formate <=> dUTP + CO2 + H2O (R11635, EC 1.1.98.6). Catalysed by ribonucleoside-triphosphate reductase (formate): Metev_0097.
Cytidine => CMP. ATP + Cytidine <=> ADP + CMP (R00513, EC 2.7.1.213). Catalysed by nucleoside kinase: Metev_1413.
CMP => Cytidine. CMP + H2O <=> Cytidine + Orthophosphate (R00511, EC 3.1.3.5). Catalysed by 5'/3'-nucleotidase: Metev_1129.
CMP <=> CDP. ATP + CMP <=> ADP + CDP (R00512, EC 2.7.4.25). Catalysed by CMP/dCMP kinase: Metev_0832.
CMP => Cytosine. CMP + Orthophosphate <=> Cytosine + D-Ribose 1,5-bisphosphate (R10837, EC 2.4.2.57). Catalysed by AMP phosphorylase: Metev_0684.
dCMP => dUMP. dCMP + H2O <=> dUMP + Ammonia (R01663, EC 3.5.4.12). Catalysed by dCMP deaminase: Metev_2034.
dCMP => Deoxycytidine. dCMP + H2O <=> Deoxycytidine + Orthophosphate (R01664, EC 3.1.3.5). Catalysed by 5'/3'-nucleotidase: Metev_1129.
dCMP <=> dCDP. ATP + dCMP <=> ADP + dCDP (R01665, EC 2.7.4.25). Catalysed by CMP/dCMP kinase: Metev_0832.
2'-Deoxy-5-hydroxymethylcytidine-5'-diphosphate => 2'-Deoxy-5-hydroxymethylcytidine-5'-triphosphate. 2'-Deoxy-5-hydroxymethylcytidine-5'-diphosphate + ATP <=> 2'-Deoxy-5-hydroxymethylcytidine-5'-triphosphate + ADP (R00139, EC 2.7.4.6). Catalysed by nucleoside-diphosphate kinase: Metev_1403.
CTP => dCTP. CTP + Formate <=> dCTP + CO2 + H2O (R11636, EC 1.1.98.6). Catalysed by ribonucleoside-triphosphate reductase (formate): Metev_0097.
3'-UMP => Uridine. 3'-UMP + H2O <=> Uridine + Orthophosphate (R01877, EC 3.1.3.6). Catalysed by 5'/3'-nucleotidase: Metev_1129.
3'-CMP => Cytidine. 3'-CMP + H2O <=> Cytidine + Orthophosphate (R02370, EC 3.1.3.6). Catalysed by 5'/3'-nucleotidase: Metev_1129.

This pathway is Pyrimidine metabolism - Methanohalobium evestigatum.
KEGG pathway mev00240
Class: Metabolism > Nucleotide metabolism

Modules complete in this genome:
De novo pyrimidine biosynthesis, glutamine (+ PRPP) => UMP (M00051)
Pyrimidine ribonucleotide biosynthesis, UMP => UDP/UTP,CDP/CTP (M00052)
Pentose bisphosphate pathway (nucleoside degradation), archaea, nucleoside/NMP => 3-PGA/glycerone phosphate (M00968)
